N-acetylneuraminate degradation in Rhizobium altiplani

Class: Amino-sugar metabolism. Proteins placed by automatic annotation (unreviewed entries).

Sub-pathway: D-fructose 6-phosphate from N-acetylneuraminate
Step 3 of 5: N-acylglucosamine-6-phosphate 2-epimerase (EC 5.1.3.9). Genes: AS026_27280 (A0A109K3F5)
  an N-acyl-D-glucosamine 6-phosphate = an N-acyl-D-mannosamine 6-phosphate [RHEA:23932]
